L-methionine salvage cycle I (bacteria and plants)

Organism: Olea europaea var. sylvestris
Source: Oeuropaea_sylvestrisCyc enzyme list, placed on PMN pathways by enzyme name (computationally predicted pathway/genome database)

Identifier: PWY-7528
Synonyms: 5'-methylthioadenosine cycle; MTA cycle; Yang cycle
Pathway class: L-methionine Salvage
Sub-pathways: S-methyl-5'-thioadenosine degradation I; spermidine biosynthesis I; S-adenosyl-L-methionine biosynthesis
Evidence in the reference record: computational

Summary (from the reference record of this pathway):
The biosynthesis of several important metabolites involves the consumption of L-methionine through the utilization of S-adenosyl-L-methionine (SAM), in a reaction that releases S-methyl-5'-thioadenosine (MTA). These metabilites include polyamines (see spermine biosynthesis, spermidine biosynthesis I and aminopropylcadaverine biosynthesis), ethene (see ethylene biosynthesis I (plants)), and bacterial auto-inducers (see autoinducer AI-1 biosynthesis). S-methyl-5'-thioadenosine is a strong inhibitor of polyamine biosynthesis and transmethylation reactions, and its concentration is tightly regulated through the methionine salvage cycle, where MTA is recycled through a series of reactions back to L-methionine. The methionine salvage pathway, also called the Yang cycle, is present with some variations in all types of organisms [PMID 19946895] (Escherichia coli is a notorious exception). It has been partially characterized from a number of organisms, including bacteria [PMID 8227039, 7852397, 8694776, 9880484, 11371200], plants, yeast [PMID 3906034], protozoal parasites [PMID 8585735, 11443076] and rat [PMID 7007366, 7068632, 7852397]. The pathway was best studied in the Gram-negative bacterium Klebsiella pneumoniae. While most of the pathway is conserved among all organisms, several variants exist that differ in the initial steps of the pathway, between S-methyl-5'-thioadenosine (MTA) and 5-(methylthio)ribulose 1-phosphate (MTRP). These variants, describing bacteria and plants, higher eukaryotes, and protozoa, are described by several pathways under S-methyl-5'-thioadenosine Degradation. This metabolic differences in the early steps of the methionine salvage pathway are being exploited for developing new drugs targeted against pathogenic microorganisms [PMID 2854458, 2153115, 1929327]. Several variants of the methionine salvage cycle are available in MetaCyc. The pathway shown here operates in bacteria and plants and includes polyamine biosynthesis. About This Pathway The pathway shown here depicts the formation of MTA by the production of the polyamine spermidine, although MTA is also formed during the biosynthesis of other polyamines. Unlike in higher eukaryotes, where the recycling of MTA to methionine starts with phosphorolytic cleavage by EC 2.4.2.28, S-methyl-5′-thioadenosine phosphorylase to yield S-(methyl-5-thio-α-D-ribose 1-phosphate, in most bacteria and plants this conversion is achieved by the action of two enzymes - EC 3.2.2.16, methylthioadenosine nucleosidase and EC 2.7.1.100, S-methyl-5-thioribose kinase, via the intermediate S-methyl-5-thio-D-ribose [PMID 8694776, 10574451] (see S-methyl-5'-thioadenosine degradation I). Once S-(methyl-5-thio-α-D-ribose 1-phosphate is formed, it is recycled back to L-methionine in 6 steps, comprising an isomerase, a dehydratase, an enolase, a phosphatase, an oxygenase, and a transaminase. The last enzyme, a glutamine-dependent transaminase, produces the byproduct 2-oxoglutaramate, which is believed to be toxic. Thus an additional enzyme, an ω-amidase that converts the latter to 2-oxoglutarate, is also considered a part of the pathway [PMID 24837359]. A few notes of interest about the enzymes of this pathway At least in some strains, such as Bacillus subtilis, EC 5.3.2.5, 2,3-diketo-5-methylthiopentyl-1-phosphate enolase, is a one of the few members of the RubisCO protein family [PMID 17352497]. The reaction catalyzed by EC 1.13.11.54, acireductone dioxygenase [iron(II)-requiring], can occur non-enzymatically in the presence of air. It is yet unknown whether the non-enzymatic reaction occurs in vivo [PMID 7852397]. If the enzyme that usually catalyzes this reaction binds a Ni2+ instead of Fe2+, it catalyzes a different reaction (EC 1.13.11.53, acireductone dioxygenase (Ni2+-requiring)), forming a shunt of the methionine salvage pathway (see 3-methylthiopropanoate biosynthesis) [PMID 7852397, 9880484, 11371200]. While the purpose of this shunt is yet unknown, it has been suggested that it may provide a mechanism for regulating L-methionine levels in vivo [PMID 11371200]. In some organisms, such as Klebsiella oxytoca, the reactions catalyzed by EC 5.3.2.5, 2,3-diketo-5-methylthiopentyl-1-phosphate enolase (MtnW) and EC 3.1.3.87, 2-hydroxy-3-keto-5-methylthiopentenyl-1-phosphate phosphatase (MtnX) are catalyzed by a single enzyme, EC 3.1.3.77, acireductone synthase (MtnC).

Reactions in order:
[S-adenosyl-L-methionine biosynthesis]
1. ATP + L-methionine + H2O => S-adenosyl-L-methionine + phosphate + diphosphate (EC 2.5.1.6; S-ADENMETSYN-RXN)
   enzyme: methionine adenosyltransferase, encoded by Oeu044757.4, Oeu000086.1, Oeu055274.1, Oeu027968.9, Oeu000087.1, Oeu030888.1, Oeu056535.1, Oeu005027.1, Oeu036642.1, Oeu045233.2, Oeu013539.1, Oeu052580.1
[spermidine biosynthesis I]
2. S-adenosyl-L-methionine + H+ => S-adenosyl 3-(methylsulfanyl)propylamine + CO2 (EC 4.1.1.50; SAMDECARB-RXN)
   enzyme: S-adenosylmethionine decarboxylase, encoded by Oeu032697.1, Oeu032698.1, Oeu055838.1, Oeu055839.1, Oeu041853.1, Oeu032859.2, Oeu049337.1, Oeu045628.1, Oeu054563.1, Oeu024759.1, Oeu031859.1, Oeu031387.1, Oeu059111.3
3. putrescine + S-adenosyl 3-(methylsulfanyl)propylamine => H+ + spermidine + S-methyl-5'-thioadenosine (EC 2.5.1.16; SPERMIDINESYN-RXN)
   enzyme: spermidine synthase, encoded by Oeu001676.1, Oeu028911.1
[S-methyl-5'-thioadenosine degradation I]
4. S-methyl-5'-thioadenosine + H2O => 5-(methylsulfanyl)-D-ribose + adenine (EC 3.2.2.9, 3.2.2.16; METHYLTHIOADENOSINE-NUCLEOSIDASE-RXN)
   enzyme: 5'-methylthioadenosine nucleosidase, encoded by Oeu064909.1, Oeu055643.1, Oeu002957.1
5. ATP + 5-(methylsulfanyl)-D-ribose => H+ + ADP + S-methyl-5-thio-α-D-ribose 1-phosphate (EC 2.7.1.100; 5-METHYLTHIORIBOSE-KINASE-RXN)
   enzyme: MTR kinase, encoded by Oeu013756.1, Oeu029527.5

Genes (32): Oeu044757.4, Oeu000086.1, Oeu055274.1, Oeu027968.9, Oeu000087.1, Oeu030888.1, Oeu056535.1, Oeu005027.1, Oeu036642.1, Oeu045233.2, Oeu013539.1, Oeu052580.1, Oeu032697.1, Oeu032698.1, Oeu055838.1, Oeu055839.1, Oeu041853.1, Oeu032859.2, Oeu049337.1, Oeu045628.1, Oeu054563.1, Oeu024759.1, Oeu031859.1, Oeu031387.1, Oeu059111.3, Oeu001676.1, Oeu028911.1, Oeu064909.1, Oeu055643.1, Oeu002957.1, Oeu013756.1, Oeu029527.5
